Organism: Solanum lycopersicum
Source: PlantRegMap
Method: promoter scan with the factor's binding motif, no further support

Genes with the motif in their promoter (318):
4CL, AADC1A, ARF24, bZIP1, ERF-D4, F3'H, F3H, GAME18, ispE, MAPK14, MTS1, OFP19, PAL5, Psy1, Rab1B, Solyc00g006530.1, Solyc00g015610.1, Solyc00g017230.1, Solyc00g095450.1, Solyc00g110070.1, Solyc01g005450.2, Solyc01g005460.2, Solyc01g006030.2, Solyc01g006400.2, Solyc01g006670.2,
Solyc01g006850.1, Solyc01g008330.2, Solyc01g008390.1, Solyc01g008750.1, Solyc01g011030.2, Solyc01g014190.1, Solyc01g016830.1, Solyc01g017740.1, Solyc01g020370.1, Solyc01g020590.1, Solyc01g034130.1, Solyc01g057370.1, Solyc01g058020.2, Solyc01g058100.2, Solyc01g060220.1, Solyc01g066450.2, Solyc01g080040.2, Solyc01g080910.2, Solyc01g088790.2, Solyc01g091150.2, Solyc01g091200.2, Solyc01g094020.2, Solyc01g094290.2, Solyc01g096450.2, Solyc01g097010.2,
Solyc01g097840.2, Solyc01g099880.2, Solyc01g104500.2, Solyc01g111350.2, Solyc01g112370.2, Solyc02g005430.1, Solyc02g005570.1, Solyc02g014340.1, Solyc02g014740.1, Solyc02g014750.1, Solyc02g021080.1, Solyc02g021590.2, Solyc02g024070.2, Solyc02g030540.1, Solyc02g032580.1, Solyc02g061740.1, Solyc02g065670.1, Solyc02g068610.1, Solyc02g072300.2, Solyc02g076750.1, Solyc02g077070.2, Solyc02g079670.1, Solyc02g079740.1, Solyc02g079800.1, Solyc02g081430.2,
Solyc02g081980.2, Solyc02g082200.2, Solyc02g082430.2, Solyc02g082640.1, Solyc02g084770.2, Solyc02g085160.1, Solyc02g090320.1, Solyc02g092890.1, Solyc02g093270.2, Solyc02g094060.2, Solyc02g094380.1, Solyc03g005560.1, Solyc03g007200.1, Solyc03g046170.1, Solyc03g053080.1, Solyc03g059210.1, Solyc03g071740.1, Solyc03g082700.2, Solyc03g083460.2, Solyc03g083580.2, Solyc03g083630.1, Solyc03g083680.1, Solyc03g093310.2, Solyc03g097650.2, Solyc03g117600.2,
Solyc03g118270.1, Solyc03g119030.2, Solyc03g119360.2, Solyc04g007000.1, Solyc04g008260.2, Solyc04g008530.1, Solyc04g014710.2, Solyc04g039670.2, Solyc04g047830.1, Solyc04g050210.1, Solyc04g054360.1, Solyc04g054990.2, Solyc04g064480.2, Solyc04g071020.1, Solyc04g071040.2, Solyc04g076340.2, Solyc04g077670.2, Solyc04g078370.2, Solyc04g078780.2, Solyc04g079010.1, Solyc04g079720.2, Solyc04g079890.2, Solyc04g080400.1, Solyc04g080410.1, Solyc04g082080.1,
Solyc04g082150.1, Solyc05g005320.1, Solyc05g005610.2, Solyc05g006010.2, Solyc05g006310.1, Solyc05g007550.1, Solyc05g008140.2, Solyc05g009040.2, Solyc05g009090.1, Solyc05g010650.2, Solyc05g010770.2, Solyc05g012150.2, Solyc05g012180.2, Solyc05g014040.1, Solyc05g014980.2, Solyc05g016390.2, Solyc05g021380.1, Solyc05g023930.1, Solyc05g025670.1, Solyc05g025680.1, Solyc05g026310.2, Solyc05g026580.1, Solyc05g032810.1, Solyc05g040070.1, Solyc05g041630.1,
Solyc05g050040.1, Solyc05g050050.1, Solyc05g050060.1, Solyc05g051340.1, Solyc05g051760.2, Solyc05g051780.2, Solyc05g054630.2, Solyc05g056140.2, Solyc05g056270.2, Solyc06g006000.2, Solyc06g008860.2, Solyc06g009410.1, Solyc06g010110.1, Solyc06g011480.1, Solyc06g011540.2, Solyc06g011590.1, Solyc06g016800.1, Solyc06g035960.2, Solyc06g036010.1, Solyc06g048820.1, Solyc06g050320.2, Solyc06g050700.2, Solyc06g053600.2, Solyc06g053690.1, Solyc06g053930.2,
Solyc06g059690.2, Solyc06g065260.2, Solyc06g065890.1, Solyc06g066490.1, Solyc06g071300.1, Solyc06g072160.2, Solyc06g072550.2, Solyc06g074530.1, Solyc06g076160.2, Solyc06g082350.2, Solyc06g082730.2, Solyc06g083380.2, Solyc06g084010.2, Solyc06g084540.2, Solyc07g005060.2, Solyc07g006560.2, Solyc07g008860.2, Solyc07g016220.2, Solyc07g017730.2, Solyc07g039280.1, Solyc07g039290.1, Solyc07g039590.1, Solyc07g040870.1, Solyc07g043130.2, Solyc07g043390.2,
Solyc07g052780.2, Solyc07g053660.2, Solyc07g053670.2, Solyc07g062020.1, Solyc07g063390.2, Solyc08g005720.2, Solyc08g006490.1, Solyc08g006520.1, Solyc08g006570.2, Solyc08g014530.1, Solyc08g028730.1, Solyc08g042140.2, Solyc08g065860.2, Solyc08g066720.1, Solyc08g066840.2, Solyc08g067800.1, Solyc08g068640.2, Solyc08g068670.2, Solyc08g069000.2, Solyc08g074680.2, Solyc08g074850.1, Solyc08g075240.2, Solyc08g076780.1, Solyc08g077400.1, Solyc08g077530.2,
Solyc08g078250.2, Solyc08g080020.1, Solyc08g080230.1, Solyc08g082180.2, Solyc08g082450.2, Solyc09g007220.1, Solyc09g012040.1, Solyc09g014580.2, Solyc09g015070.2, Solyc09g015730.1, Solyc09g018200.1, Solyc09g020160.1, Solyc09g020190.2, Solyc09g055340.2, Solyc09g055880.1, Solyc09g059200.1, Solyc09g060060.1, Solyc09g065010.2, Solyc09g075480.2, Solyc09g082050.2, Solyc09g082650.2, Solyc09g082770.2, Solyc09g089490.2, Solyc09g089510.2, Solyc09g090220.2,
Solyc09g091130.2, Solyc09g091330.1, Solyc09g091360.1, Solyc09g092070.2, Solyc09g098440.2, Solyc09g098510.2, Solyc10g007740.2, Solyc10g009550.2, Solyc10g039200.1, Solyc10g039430.1, Solyc10g045100.1, Solyc10g047890.1, Solyc10g050070.1, Solyc10g050550.1, Solyc10g051010.1, Solyc10g061850.1, Solyc10g061960.1, Solyc10g074780.1, Solyc10g074980.1, Solyc10g076860.1, Solyc10g078220.1, Solyc10g080240.1, Solyc10g083410.1, Solyc10g083920.1, Solyc10g086480.1,
Solyc10g086630.1, Solyc10g086640.1, Solyc10g086710.1, Solyc11g005320.1, Solyc11g007130.1, Solyc11g008880.1, Solyc11g010250.1, Solyc11g011080.1, Solyc11g011310.1, Solyc11g012070.1, Solyc11g012480.1, Solyc11g013440.1, Solyc11g020050.1, Solyc11g020210.1, Solyc11g020560.1, Solyc11g032020.1, Solyc11g044480.1, Solyc11g056280.1, Solyc11g069120.1, Solyc12g007150.1, Solyc12g008630.1, Solyc12g010940.1, Solyc12g011160.1, Solyc12g013600.1, Solyc12g033130.1,
Solyc12g035250.1, Solyc12g038990.1, Solyc12g040730.1, Solyc12g040770.1, Solyc12g042410.1, Solyc12g044550.1, Solyc12g055840.1, Solyc12g057060.1, Solyc12g070160.1, Solyc12g096440.1, Solyc12g096720.1, Solyc12g097000.1, Solyc12g099680.1, Solyc12g100140.1, TGAS118, TPP3, TPS36, WRKY45

Regulon: Solyc06g009710.2 targets
